# Ubiquinone and other terpenoid-quinone biosynthesis - Ralstonia nicotianae
KEGG pathway rnc00130
Organism: Ralstonia nicotianae (Prokaryotes > Bacteria > Betaproteobacteria > Ralstonia)
The steps and any description are KEGG's general ones. This genome's genes are matched to them by orthology.
Class: Metabolism > Metabolism of cofactors and vitamins

Ubiquinone biosynthesis, O2-independent, prokaryotes, chorismate (+ polyprenyl-PP) => ubiquinol (module M00989, complete in this genome):
(1) Chorismate <=> 4-Hydroxybenzoate. 4-Hydroxybenzoate + Pyruvate <=> Chorismate (R01302, EC 4.1.3.40). Catalysed by chorismate lyase: GO999_03055.
(2) 4-Hydroxybenzoate + all-trans-Polyprenyl diphosphate => 4-Hydroxy-3-polyprenylbenzoate. all-trans-Polyprenyl diphosphate + 4-Hydroxybenzoate <=> 4-Hydroxy-3-polyprenylbenzoate + Diphosphate (R05000, EC 2.5.1.39). Catalysed by 4-hydroxybenzoate polyprenyltransferase: GO999_03540.
(3) 4-Hydroxy-3-polyprenylbenzoate => 2-Polyprenylphenol. 2-Polyprenylphenol + CO2 <=> 4-Hydroxy-3-polyprenylbenzoate (R04985, EC 4.1.1.98). Catalysed by 4-hydroxy-3-polyprenylbenzoate decarboxylase: ubiD (GO999_13040); flavin prenyltransferase: GO999_02400.
(4) 2-Polyprenylphenol => 2-Polyprenyl-6-hydroxyphenol. 2-Polyprenylphenol + Prephenate + Acceptor <=> 2-Polyprenyl-6-hydroxyphenol + Phenylpyruvate + CO2 + Reduced acceptor (R13439, EC 1.97.1.15). Catalysed by 2-(all-trans-polyprenyl)phenol 6-hydroxylase (prephenate) UbiU: GO999_18865; 2-(all-trans-polyprenyl)phenol 6-hydroxylase (prephenate) UbiV: GO999_18860.
(5) 2-Polyprenyl-6-hydroxyphenol => 2-Polyprenyl-6-methoxyphenol. 2-Polyprenyl-6-hydroxyphenol + S-Adenosyl-L-methionine <=> 2-Polyprenyl-6-methoxyphenol + S-Adenosyl-L-homocysteine (R08769, EC 2.1.1.222). Catalysed by 2-polyprenyl-6-hydroxyphenyl methylase / 3-demethylubiquinone-9 3-methyltransferase: GO999_11920.
(6) 2-Polyprenyl-6-methoxyphenol => 2-Methoxy-6-all-trans-polyprenyl-1,4-benzoquinol. 2-Polyprenyl-6-methoxyphenol + Prephenate + Acceptor <=> 2-Methoxy-6-all-trans-polyprenyl-1,4-benzoquinol + Phenylpyruvate + CO2 + Reduced acceptor (R13440, EC 1.97.1.15). Catalysed by 2-(all-trans-polyprenyl)phenol 6-hydroxylase (prephenate) UbiU: GO999_18865; 2-(all-trans-polyprenyl)phenol 6-hydroxylase (prephenate) UbiV: GO999_18860.
(7) 2-Methoxy-6-all-trans-polyprenyl-1,4-benzoquinol => 5-Methoxy-2-methyl-3-(all-trans-polyprenyl)benzene-1,4-diol. S-Adenosyl-L-methionine + 2-Methoxy-6-all-trans-polyprenyl-1,4-benzoquinol <=> S-Adenosyl-L-homocysteine + 5-Methoxy-2-methyl-3-(all-trans-polyprenyl)benzene-1,4-diol (R09737, EC 2.1.1.201). Catalysed by demethylmenaquinone methyltransferase / 2-methoxy-6-polyprenyl-1,4-benzoquinol methylase: ubiE (GO999_14375).
(8) 5-Methoxy-2-methyl-3-(all-trans-polyprenyl)benzene-1,4-diol => 3-Demethylubiquinol. 5-Methoxy-2-methyl-3-(all-trans-polyprenyl)benzene-1,4-diol + Prephenate + Acceptor <=> 3-Demethylubiquinol + Phenylpyruvate + CO2 + Reduced acceptor (R13441, EC 1.97.1.15). Catalysed by 2-(all-trans-polyprenyl)phenol 6-hydroxylase (prephenate) UbiU: GO999_18865; 2-(all-trans-polyprenyl)phenol 6-hydroxylase (prephenate) UbiV: GO999_18860.
(9) 3-Demethylubiquinol => Ubiquinol. S-Adenosyl-L-methionine + 3-Demethylubiquinol <=> S-Adenosyl-L-homocysteine + Ubiquinol (R12657, EC 2.1.1.64). Catalysed by 2-polyprenyl-6-hydroxyphenyl methylase / 3-demethylubiquinone-9 3-methyltransferase: GO999_11920.

Ubiquinone biosynthesis, prokaryotes, chorismate (+ polyprenyl-PP) => ubiquinol (module M00117, partly present):
(1) Chorismate <=> 4-Hydroxybenzoate. Reaction R01302 (GO999_03055), as in step 1 of module M00989.
(2) 4-Hydroxybenzoate + all-trans-Polyprenyl diphosphate => 4-Hydroxy-3-polyprenylbenzoate. Reaction R05000 (GO999_03540), as in step 2 of module M00989.
(3) 4-Hydroxy-3-polyprenylbenzoate => 2-Polyprenylphenol. Reaction R04985 (ubiD, GO999_02400), as in step 3 of module M00989.
(4) 2-Polyprenylphenol => 2-Polyprenyl-6-hydroxyphenol. Reaction R08768. No gene is listed for this step.
(5) 2-Polyprenyl-6-hydroxyphenol => 2-Polyprenyl-6-methoxyphenol. Reaction R08769 (GO999_11920), as in step 5 of module M00989.
(6) 2-Polyprenyl-6-methoxyphenol => 2-Methoxy-6-all-trans-polyprenyl-1,4-benzoquinol. 2-Polyprenyl-6-methoxyphenol + Oxygen <=> 2-Methoxy-6-all-trans-polyprenyl-1,4-benzoquinol + H2O (R12658, EC 1.14.13.-). Catalysed by 2-octaprenyl-6-methoxyphenol hydroxylase: GO999_14105.
(7) 2-Methoxy-6-all-trans-polyprenyl-1,4-benzoquinol => 5-Methoxy-2-methyl-3-(all-trans-polyprenyl)benzene-1,4-diol. Reaction R09737 (ubiE), as in step 7 of module M00989.
(8) 5-Methoxy-2-methyl-3-(all-trans-polyprenyl)benzene-1,4-diol => 3-Demethylubiquinol. 5-Methoxy-2-methyl-3-(all-trans-polyprenyl)benzene-1,4-diol + Reduced acceptor + Oxygen <=> 3-Demethylubiquinol + Acceptor + H2O (R12067, EC 1.14.99.60). Catalysed by 3-demethoxyubiquinol 3-hydroxylase: GO999_02680.
(9) 3-Demethylubiquinol => Ubiquinol. Reaction R12657 (GO999_11920), as in step 9 of module M00989.

Further reactions:
  Demethylmenaquinol => Menaquinol. Demethylmenaquinol + S-Adenosyl-L-methionine <=> Menaquinol + S-Adenosyl-L-homocysteine (R09736, EC 2.1.1.163). Catalysed by demethylmenaquinone methyltransferase / 2-methoxy-6-polyprenyl-1,4-benzoquinol methylase: ubiE.
  Phylloquinone => Phylloquinol. Phylloquinone + NADH + H+ <=> Phylloquinol + NAD+ (R03816, EC 1.6.5.2). Catalysed by NAD(P)H dehydrogenase (quinone): GO999_05835, wrbA (GO999_07555); NAD(P)H dehydrogenase (quinone): GO999_18250.
  Links 2-Polyprenyl-3-methyl-6-methoxy-1,4-benzoquinone and 2-Polyprenyl-3-methyl-5-hydroxy-6-methoxy-1,4-benzoquinone. 2-Polyprenyl-3-methyl-6-methoxy-1,4-benzoquinone + Reduced acceptor + Oxygen <=> 2-Polyprenyl-3-methyl-5-hydroxy-6-methoxy-1,4-benzoquinone + Acceptor + H2O (R08775, EC 1.14.13.-). Catalysed by 3-demethoxyubiquinol 3-hydroxylase: GO999_02680.
  Menaquinone => Menaquinol. Menaquinone + H+ + NADH <=> Menaquinol + NAD+ (R02964, EC 1.6.5.2). Catalysed by NAD(P)H dehydrogenase (quinone): GO999_05835, wrbA; NAD(P)H dehydrogenase (quinone): GO999_18250.
  3-(4-Hydroxyphenyl)pyruvate => Homogentisate. 3-(4-Hydroxyphenyl)pyruvate + Oxygen <=> Homogentisate + CO2 (R02521, EC 1.13.11.27). Catalysed by 4-hydroxyphenylpyruvate dioxygenase: hppD (GO999_20635), hppD (GO999_01370).
  4-Hydroxybenzoyl-CoA => 4-Hydroxybenzoate. 4-Hydroxybenzoyl-CoA + H2O <=> 4-Hydroxybenzoate + CoA (R01301, EC 3.1.2.23). Catalysed by 4-hydroxybenzoyl-CoA thioesterase: GO999_22550, GO999_08765.
  2-Polyprenyl-6-methoxyphenol + Oxygen <=> 2-Polyprenyl-6-methoxy-1,4-benzoquinone + H2O (R08773, EC 1.14.13.-). Catalysed by 2-octaprenyl-6-methoxyphenol hydroxylase: GO999_14105.
  2-Polyprenyl-6-methoxy-1,4-benzoquinone + S-Adenosyl-L-methionine <=> 2-Polyprenyl-3-methyl-6-methoxy-1,4-benzoquinone + S-Adenosyl-L-homocysteine (R08774). Catalysed by demethylmenaquinone methyltransferase / 2-methoxy-6-polyprenyl-1,4-benzoquinol methylase: ubiE.

Modules complete in this genome:
  Ubiquinone biosynthesis, O2-independent, prokaryotes, chorismate (+ polyprenyl-PP) => ubiquinol (M00989)
